# Lipid metabolism > fatty acid biosynthesis > fatty acid desaturation > electron supply

Organism: Carica papaya
Source: MapMan bin assignment (PLAZA 5.0)

Lipid metabolism > fatty acid biosynthesis > fatty acid desaturation > electron supply > NADH:cytochrome-b5 reductase (CBR1) (1):
- Cpa.g.sc73.10

Lipid metabolism > fatty acid biosynthesis > fatty acid desaturation > electron supply > cytochrome electron shuttle hemoprotein (Cyt-b5) (7):
Cpa.g.c35137, Cpa.g.sc1.152, Cpa.g.sc1345.1, Cpa.g.sc21.117, Cpa.g.sc3.129, Cpa.g.sc494.4, Cpa.g.sc8.154

Identifier: 5.1.7.1
Parent bin: Lipid metabolism > fatty acid biosynthesis > fatty acid desaturation
Child terms with annotated genes: Lipid metabolism > fatty acid biosynthesis > fatty acid desaturation > electron supply > NADH:cytochrome-b5 reductase (CBR1) (1); Lipid metabolism > fatty acid biosynthesis > fatty acid desaturation > electron supply > cytochrome electron shuttle hemoprotein (Cyt-b5) (7)
